Lipid metabolism > lipid degradation > sphingolipid degradation
Zea mays, MapMan bin assignment (PLAZA 5.0)

Identifier: 5.7.5
Parent bin: Lipid metabolism > lipid degradation
Child terms with annotated genes: Lipid metabolism > lipid degradation > sphingolipid degradation > glucosylceramidase (GCD) (4); Lipid metabolism > lipid degradation > sphingolipid degradation > ceramidase activities (4); Lipid metabolism > lipid degradation > sphingolipid degradation > sphingosine kinase (4); Lipid metabolism > lipid degradation > sphingolipid degradation > sphingosine-1-phosphate lyase (1)

Lipid metabolism > lipid degradation > sphingolipid degradation > glucosylceramidase (GCD) (4):
LOC100279895, LOC103652830, LOC100383283, LOC103647301

Lipid metabolism > lipid degradation > sphingolipid degradation > ceramidase activities (4):
- LOC100273078 (Alkaline phytoceramidase (aPHC))
- LOC100273412 (Alkaline phytoceramidase (aPHC))
- LOC100279713 (uncharacterized LOC100279713)
- LOC103649598 (transmembrane protein)

Lipid metabolism > lipid degradation > sphingolipid degradation > sphingosine kinase (4):
- LOC100284895 (D-erythro-sphingosine kinase/ diacylglycerol kinase)
- LOC100383275 (Sphingosine kinase 1)
- Zm00001eb135180
- Zm00001eb367080

Lipid metabolism > lipid degradation > sphingolipid degradation > sphingosine-1-phosphate lyase (1):
LOC100281847
